Organism: Lotus japonicus
Source: MapMan bin assignment (PLAZA 5.0)

Genes assigned to this bin (2):
- Lj2g0023469
- LjContig00222g0009609

MapMan bin: Coenzyme metabolism > prenylquinone biosynthesis > ubiquinone biosynthesis > hexaprenyldihydroxybenzoate O-methyltransferase (COQ3)
Identifier: 7.8.3.2
Parent bin: Coenzyme metabolism > prenylquinone biosynthesis > ubiquinone biosynthesis
